# Arginine biosynthesis - Pseudomonadaceae bacterium T75
KEGG pathway pbau00220
Organism: Pseudomonadaceae bacterium T75 (Prokaryotes > Bacteria > other Gammaproteobacteria > unclassified Pseudomonadaceae)
Derived from the reference map by orthology, which does not show that the pathway is active here.
Class: Metabolism > Amino acid metabolism

[Ornithine biosynthesis, glutamate => ornithine (module M00028, complete in this genome)]
1) L-Glutamate => N-Acetyl-L-glutamate. Acetyl-CoA + L-Glutamate <=> CoA + N-Acetyl-L-glutamate (R00259, EC 2.3.1.1). Catalysed by glutamate N-acetyltransferase / amino-acid N-acetyltransferase: argJ (OS670_17920); amino-acid N-acetyltransferase: argA (OS670_13715).
2) N-Acetyl-L-glutamate => N-Acetyl-L-glutamate 5-phosphate. ATP + N-Acetyl-L-glutamate <=> ADP + N-Acetyl-L-glutamate 5-phosphate (R02649, EC 2.7.2.8). Catalysed by acetylglutamate kinase: argB (OS670_10335).
3) N-Acetyl-L-glutamate 5-phosphate => N-Acetyl-L-glutamate 5-semialdehyde. N-Acetyl-L-glutamate 5-semialdehyde + Orthophosphate + NADP+ <=> N-Acetyl-L-glutamate 5-phosphate + NADPH + H+ (R03443, EC 1.2.1.38). Catalysed by N-acetyl-gamma-glutamyl-phosphate reductase: argC (OS670_09595).
4) N-Acetyl-L-glutamate 5-semialdehyde => N-Acetylornithine. N-Acetylornithine + 2-Oxoglutarate <=> N-Acetyl-L-glutamate 5-semialdehyde + L-Glutamate (R02283, EC 2.6.1.11). Catalysed by acetylornithine/N-succinyldiaminopimelate aminotransferase: OS670_05035.
5) N-Acetylornithine => L-Ornithine. N-Acetylornithine + H2O <=> Acetate + L-Ornithine (R00669, EC 3.5.1.16). Catalysed by acetylornithine deacetylase: argE (OS670_13710). Alternatively: N-Acetylornithine + L-Glutamate <=> L-Ornithine + N-Acetyl-L-glutamate (R02282, EC 2.3.1.35). Catalysed by glutamate N-acetyltransferase / amino-acid N-acetyltransferase: argJ.

[Arginine biosynthesis, ornithine => arginine (module M00844, complete in this genome)]
1) Carbamoyl phosphate + L-Ornithine => L-Citrulline. Carbamoyl phosphate + L-Ornithine <=> Orthophosphate + L-Citrulline (R01398, EC 2.1.3.3). Catalysed by ornithine carbamoyltransferase: argF (OS670_19755).
2) L-Citrulline + L-Aspartate => N-(L-Arginino)succinate. ATP + L-Citrulline + L-Aspartate <=> AMP + Diphosphate + N-(L-Arginino)succinate (R01954, EC 6.3.4.5). Catalysed by argininosuccinate synthase: OS670_07720.
3) N-(L-Arginino)succinate => L-Arginine + Fumarate. N-(L-Arginino)succinate <=> Fumarate + L-Arginine (R01086, EC 4.3.2.1). Catalysed by argininosuccinate lyase: argH (OS670_10110), OS670_17725.

[Ornithine-ammonia cycle (module M00978, partly present)]
1) Ammonia => L-Glutamine. ATP + L-Glutamate + Ammonia <=> ADP + Orthophosphate + L-Glutamine (R00253, EC 6.3.1.2). Catalysed by glutamine synthetase: OS670_13560, OS670_13570, glnA (OS670_14425).
2) L-Glutamine => Carbamoyl phosphate. 2 ATP + L-Glutamine + HCO3- + H2O <=> 2 ADP + Orthophosphate + L-Glutamate + Carbamoyl phosphate (R00575, EC 6.3.5.5). Catalysed by carbamoyl-phosphate synthase large subunit: carB (OS670_17270); carbamoyl-phosphate synthase small subunit: carA (OS670_17265).
3) Carbamoyl phosphate => L-Citrulline. Reaction R01398 (argF), as in step 1 of module M00844.
4) L-Citrulline => N-(L-Arginino)succinate. Reaction R01954 (OS670_07720), as in step 2 of module M00844.
5) N-(L-Arginino)succinate => L-Arginine. Reaction R01086 (argH, OS670_17725), as in step 3 of module M00844.
6) L-Arginine => CO2 + Ammonia. Reaction R13308. No gene is listed for this step.

[Further reactions]
* N-Acetyl-L-citrulline => L-Citrulline. N-Acetyl-L-citrulline + H2O <=> Acetate + L-Citrulline (R09107, EC 3.5.1.16). Catalysed by acetylornithine deacetylase: argE.
* L-Glutamate <=> Ammonia. L-Glutamate + NAD+ + H2O <=> 2-Oxoglutarate + Ammonia + NADH + H+ (R00243, EC 1.4.1.2). Catalysed by glutamate dehydrogenase: OS670_01085.
* L-Glutamate <=> Ammonia. L-Glutamate + NADP+ + H2O <=> 2-Oxoglutarate + Ammonia + NADPH + H+ (R00248, EC 1.4.1.4). Catalysed by glutamate dehydrogenase (NADP+): gdhA (OS670_15775).
* L-Glutamine => Ammonia. L-Glutamine + H2O <=> L-Glutamate + Ammonia (R00256, EC 6.3.5.5). Catalysed by carbamoyl-phosphate synthase large subunit: carB; carbamoyl-phosphate synthase small subunit: carA.
* Urea => Ammonia + HCO3-. Urea + 2 H2O <=> HCO3- + 2 Ammonia (R13420, EC 3.5.1.5). Catalysed by urease subunit alpha: ureC (OS670_19185); urease subunit beta: OS670_19190; urease subunit gamma: ureA (OS670_19195).
* 2-Oxoglutarate => L-Glutamate. L-Alanine + 2-Oxoglutarate <=> Pyruvate + L-Glutamate (R00258, EC 2.6.1.2). Catalysed by alanine-synthesizing transaminase: OS670_06330.
* 2-Oxoglutarate => L-Glutamate. L-Aspartate + 2-Oxoglutarate <=> Oxaloacetate + L-Glutamate (R00355, EC 2.6.1.1). Catalysed by aspartate aminotransferase: OS670_16180.

[Modules complete in this genome]
* Ornithine biosynthesis, glutamate => ornithine (M00028)
* Arginine biosynthesis, ornithine => arginine (M00844)
